AGORA2 Pseudomonas aeruginosa PA7: Glycolysis/gluconeogenesis
Organism: Pseudomonas aeruginosa PA7
29 reactions and 67 genes.
Reactions are grouped by the subsystem they have in other AGORA2 strains.

1. alcohol dehydrogenase (ethanol), EC 1.1.1.1, 1.1.1.71
   Ethanol + NAD+ ⇌ Acetaldehyde + H+ + NADH  (cytoplasm)
   Genes: WP_012074282.1 or PSPA7_RS18585 or WP_012075569.1 or WP_012075750.1 or PSPA7_RS14115 or PSPA7_RS29635 or PSPA7_RS15700 or WP_003157533.1 or WP_012074339.1 or WP_012076815.1 or PSPA7_RS28295 or WP_012077818.1 or PSPA7_RS15165 or PSPA7_RS15165 or WP_012074339.1 or WP_012076815.1 or PSPA7_RS28295 or WP_012077818.1 or WP_012075750.1 or PSPA7_RS15700 or PSPA7_RS14115 or PSPA7_RS29635 or WP_003157533.1 or WP_012074282.1 or WP_012075569.1 or PSPA7_RS18585

2. Aldehyde Dehydrogenase (Acetaldehyde, NAD), EC 1.2.1.3, 1.2.1.5
   Acetaldehyde + H2O + NAD+ → Acetate + 2 H+ + NADH  (cytoplasm)
   Genes: PSPA7_RS15735 or PSPA7_RS01430 or PSPA7_RS29040 or B7D75_RS14220 [WP_012075894.1] or WP_012074366.1 or WP_012076046.1 or PSPA7_RS18590 or WP_012073861.1 or pagL [WP_003151671.1] or PSPA7_RS05155 or WP_012074410.1 or WP_012077600.1 or WP_012075720.1 or WP_012076285.1 or WP_012076764.1 or PSPA7_RS02175 or WP_012077928.1

3. Acetyl Coenzyme A Synthetase, EC 6.2.1.1
   Acetate + ATP + CoA → Acetyl-CoA + AMP + Diphosphate  (cytoplasm)
   Genes: PSPA7_RS26010 or PSPA7_RS22010 or acs [WP_003154030.1] or acs [WP_003148751.1]

4. pyruvate dehydrogenase (dihydrolipoamide) reversible, EC 2.3.1.12
   S-Acetyldihydrolipoamide + CoA ⇌ Acetyl-CoA + dihydrolipoamide  (cytoplasm)
   Genes: PSPA7_RS27445 or PSPA7_RS04480

5. pyruvate dehydrogenase (dihydrolipoamide dehydrogenase), EC 1.8.1.4
   dihydrolipoamide + NAD+ → H+ + lipoamide + NADH  (cytoplasm)
   Genes: PSPA7_RS14240 or PSPA7_RS26495 or WP_003157093.1 or PSPA7_RS17515

6. aldehyde dehydrogenase D glyceraldehyde NAD
   D-Glyceraldehyde + H2O + NAD+ → D-glycerate + 2 H+ + NADH  (cytoplasm)
   Genes: PSPA7_RS15735 or PSPA7_RS01430 or B7D75_RS14220 [WP_012075894.1] or WP_012074366.1 or PSPA7_RS29040 or WP_012076046.1 or PSPA7_RS18590 or WP_012073861.1 or PSPA7_RS05155 or pagL [WP_003151671.1] or WP_012074410.1 or WP_012077600.1 or WP_012075720.1 or PSPA7_RS02175 or WP_012077928.1 or WP_012076285.1 or WP_012076764.1

7. Enolase, EC 4.2.1.11
   D-Glycerate 2-phosphate ⇌ H2O + Phosphoenolpyruvate  (cytoplasm)
   Genes: 381754.6.1446_3.peg

8. Pyruvate Kinase, EC 2.7.1.40
   ADP + H+ + Phosphoenolpyruvate → ATP + Pyruvate  (cytoplasm)
   Genes: 381754.6.3663_36.peg or 381754.6.4672_36.peg

9. L-Lactate Dehydrogenase, EC 1.1.1.27
   L-lactate + NAD+ ⇌ H+ + NADH + Pyruvate  (cytoplasm)
   Genes: PSPA7_RS13700 or PSPA7_RS26210 or PSPA7_RS13700 or PSPA7_RS26210

10. phosphoenolpyruvate synthase, EC 2.7.9.2
   ATP + H2O + Pyruvate → AMP + 2 H+ + Phosphoenolpyruvate + phosphate  (cytoplasm)
   Genes: WP_012076195.1 or WP_003087815.1 or PSPA7_RS16780

11. fructose-1-phosphate kinase, EC 2.7.1.56
   ATP + D-Fructose 1-phosphate → ADP + D-Fructose 1,6-bisphosphate + H+  (cytoplasm)
   Genes: unknown gene and (WP_041025304.1 or PSPA7_RS07560)

12. Fructose-Bisphosphate Aldolase, EC 4.1.2.13
   D-Fructose 1,6-bisphosphate ⇌ Dihydroxyacetone phosphate + Glyceraldehyde 3-phosphate  (cytoplasm)
   Genes: 381754.6.630_5.peg

13. Triose-Phosphate Isomerase, EC 5.3.1.1
   Dihydroxyacetone phosphate ⇌ Glyceraldehyde 3-phosphate  (cytoplasm)
   Genes: 381754.6.5194_45.peg

14. Glyceraldehyde-3-Phosphate Dehydrogenase, EC 1.2.1.12, 1.2.1.59
   Glyceraldehyde 3-phosphate + NAD+ + phosphate ⇌ 3-Phospho-D-glyceroyl phosphate + H+ + NADH  (cytoplasm)
   Genes: 381754.6.1869_11.peg or 381754.6.2794_13.peg

15. Acylphosphatase, EC 3.6.1.7
   3-Phospho-D-glyceroyl phosphate + H2O → 3-Phospho-D-glycerate + H+ + phosphate  (cytoplasm)
   Genes: PSPA7_RS21650

16. Phosphoglycerate Kinase, EC 2.7.2.3
   3-Phospho-D-glycerate + ATP ⇌ 3-Phospho-D-glyceroyl phosphate + ADP  (cytoplasm)
   Genes: 381754.6.627_30.peg

17. Diphosphoglyceromutase, EC 5.4.2.4
   3-Phospho-D-glyceroyl phosphate ⇌ 2,3-bisphosphonato-D-glycerate(5-) + H+  (cytoplasm)
   Genes: PSPA7_RS29085 or WP_012077935.1

18. D-Glyceraldehyde-3-phosphate:NADP+ oxidoreductase(phosphorylating), EC 1.2.1.13, 1.2.1.59
   Glyceraldehyde 3-phosphate + NADP+ + phosphate ⇌ 3-Phospho-D-glyceroyl phosphate + H+ + NADPH  (cytoplasm)
   Genes: 381754.6.2073_15.peg or 381754.6.2794_13.peg

19. Phosphoglycerate Mutase, EC 5.4.2.1, 5.4.2.11, 5.4.2.12
   D-Glycerate 2-phosphate ⇌ 3-Phospho-D-glycerate  (cytoplasm)
   Genes: 381754.6.5583_34.peg

20. Fructose-Bisphosphatase, EC 3.1.3.11
   D-Fructose 1,6-bisphosphate + H2O → D-Fructose 6-phosphate + phosphate  (cytoplasm)
   Genes: 381754.6.5561_8.peg

21. beta-D-Glucose 6-phosphate ketol-isomerase, EC 5.3.1.9
   beta-D-glucose 6-phosphate ⇌ D-Fructose 6-phosphate  (cytoplasm)
   Genes: PSPA7_RS26005 or WP_012077484.1

22. Phosphofructokinase, EC 2.7.1.11
   ATP + D-Fructose 6-phosphate → ADP + D-Fructose 1,6-bisphosphate + H+  (cytoplasm)

23. Glucose-6-Phosphate Isomerase, EC 5.3.1.9
   D-Glucose 6-phosphate ⇌ D-Fructose 6-phosphate  (cytoplasm)
   Genes: 381754.6.5177_27.peg

24. aldose 1-epimerase (glucose), reversible, EC 5.1.3.3
   beta D-glucose ⇌ D-glucose  (cytoplasm)
   Genes: PSPA7_RS09305 or PSPA7_RS29610

25. Hexokinase (D-Glucose:ATP), EC 2.7.1.1, 2.7.1.2
   ATP + D-glucose → ADP + D-Glucose 6-phosphate + H+  (cytoplasm)
   Genes: PSPA7_RS09260 or WP_012075001.1

26. alpha-D-Glucose 6-phosphate ketol-isomerase, EC 5.3.1.9
   D-Glucose 6-phosphate ⇌ beta-D-glucose 6-phosphate  (cytoplasm)
   Genes: WP_012077484.1 or PSPA7_RS26005

27. Phosphoglucomutase, EC 5.4.2.2, 5.4.2.5, 5.4.2.8
   D-Glucose 1-phosphate ⇌ D-Glucose 6-phosphate  (cytoplasm)
   Genes: PSPA7_RS29085

28. ATPD-glucose 6-phosphotransferase, EC 2.7.1.1
   ATP + beta D-glucose → ADP + beta-D-glucose 6-phosphate + H+  (cytoplasm)
   Genes: WP_012075001.1 or PSPA7_RS09260

29. Phosphofructokinase, EC 2.7.1.11
   ATP + D-Tagatose 6-phosphate → ADP + H+ + D-Tagatose 1,6-biphosphate  (cytoplasm)
   Genes: (WP_041025304.1 or PSPA7_RS07560) and unknown gene

Genes: PSPA7_RS26010, PSPA7_RS22010, acs, PSPA7_RS21650, WP_012074282.1, PSPA7_RS18585, WP_012075569.1, WP_012075750.1, PSPA7_RS14115, PSPA7_RS29635, PSPA7_RS15700, WP_003157533.1, WP_012074339.1, WP_012076815.1, PSPA7_RS28295, WP_012077818.1, PSPA7_RS15165, PSPA7_RS15735, PSPA7_RS01430, PSPA7_RS29040, B7D75_RS14220, WP_012074366.1, WP_012076046.1, PSPA7_RS18590, WP_012073861.1, pagL, PSPA7_RS05155, WP_012074410.1, WP_012077600.1, WP_012075720.1, WP_012076285.1, WP_012076764.1, PSPA7_RS02175, WP_012077928.1, PSPA7_RS29085, WP_012077935.1, 381754.6.1446_3.peg, 381754.6.630_5.peg, 381754.6.5561_8.peg, WP_041025304.1, PSPA7_RS07560, WP_012077484.1, PSPA7_RS26005, PSPA7_RS09305, PSPA7_RS29610, 381754.6.1869_11.peg, 381754.6.2794_13.peg, 381754.6.2073_15.peg, PSPA7_RS09260, WP_012075001.1, PSPA7_RS13700, PSPA7_RS26210, PSPA7_RS27445, PSPA7_RS04480, PSPA7_RS14240, PSPA7_RS26495, WP_003157093.1, PSPA7_RS17515, 381754.6.5177_27.peg, 381754.6.627_30.peg, 381754.6.5583_34.peg, WP_012076195.1, WP_003087815.1, PSPA7_RS16780, 381754.6.3663_36.peg, 381754.6.4672_36.peg, 381754.6.5194_45.peg